MapMan bin: Protein homeostasis > protein quality control > ER Quality Control (ERQC) machinery > BiP chaperone system > co-chaperone (ERdj7)
Species: Citrus clementina
Database: MapMan bin assignment (PLAZA 5.0)
Identifier: 19.1.1.2.4
Parent bin: Protein homeostasis > protein quality control > ER Quality Control (ERQC) machinery > BiP chaperone system

Genes assigned to this bin (1):
- LOC18052486 (chaperone protein dnaJ 50)
